# Biosynthesis of various plant secondary metabolites - Streptomyces ficellus
KEGG pathway sfic00999
Organism: Streptomyces ficellus (Prokaryotes > Bacteria > Actinomycetota > Streptomyces)
Derived from the reference map by orthology, which does not show that the pathway is active here.
Class: Metabolism > Biosynthesis of other secondary metabolites

[Reactions]
- L-Methionine => S-Adenosyl-L-methionine. Orthophosphate + Diphosphate + S-Adenosyl-L-methionine <=> ATP + L-Methionine + H2O (R00177, EC 2.5.1.6). Catalysed by S-adenosylmethionine synthetase: EIZ62_03985, EIZ62_27860.
- cis-beta-D-Glucosyl-2-hydroxycinnamate => cis-2-Hydroxycinnamate. cis-beta-D-Glucosyl-2-hydroxycinnamate + H2O <=> cis-2-Hydroxycinnamate + D-Glucose (R04998, EC 3.2.1.21). Catalysed by beta-glucosidase: EIZ62_22995, EIZ62_28610; beta-glucosidase: EIZ62_04550.
